Protein homeostasis > protein quality control > ER Quality Control (ERQC) machinery > BiP chaperone system > co-chaperone (ERdj7)
Sorghum bicolor, MapMan bin assignment (PLAZA 5.0)

Identifier: 19.1.1.2.4
Parent bin: Protein homeostasis > protein quality control > ER Quality Control (ERQC) machinery > BiP chaperone system

Genes assigned to this bin (1):
- LOC110434925 (dnaJ protein ERDJ7)
